A KEGG organism pathway
Organism: Devosia polycyclovorans (Prokaryotes > Bacteria > Alphaproteobacteria > Devosia)
Derived from the reference map by orthology, which does not show that the pathway is active here.

Reactions
- Dhurrin => (S)-4-Hydroxymandelonitrile. Dhurrin + H2O <=> (S)-4-Hydroxymandelonitrile + beta-D-Glucose (R10035, EC 3.2.1.21). Catalysed by beta-glucosidase: ACE4RL_14510; beta-glucosidase: ACE4RL_16985.
- Glycine <=> L-Serine. 5,10-Methylenetetrahydrofolate + Glycine + H2O <=> Tetrahydrofolate + L-Serine (R00945, EC 2.1.2.1). Catalysed by glycine hydroxymethyltransferase: glyA (ACE4RL_13835).
- Prunasin => Mandelonitrile. Prunasin + H2O <=> Mandelonitrile + D-Glucose (R02558, EC 3.2.1.21). Catalysed by beta-glucosidase: ACE4RL_14510; beta-glucosidase: ACE4RL_16985.
- Amygdalin => Prunasin. Prunasin + D-Glucose <=> Amygdalin + H2O (R02985, EC 3.2.1.21). Catalysed by beta-glucosidase: ACE4RL_14510; beta-glucosidase: ACE4RL_16985.
- Lotaustralin => (2R)-2-Hydroxy-2-methylbutanenitrile. Lotaustralin + H2O <=> (2R)-2-Hydroxy-2-methylbutanenitrile + beta-D-Glucose (R10039, EC 3.2.1.21). Catalysed by beta-glucosidase: ACE4RL_14510; beta-glucosidase: ACE4RL_16985.
- Linamarin => Acetone cyanohydrin. Linamarin + H2O <=> Acetone cyanohydrin + beta-D-Glucose (R10040, EC 3.2.1.21). Catalysed by beta-glucosidase: ACE4RL_14510; beta-glucosidase: ACE4RL_16985.

The pathway described above: Cyanoamino acid metabolism - Devosia polycyclovorans
KEGG pathway dpv00460
Class: Metabolism > Metabolism of other amino acids
